# Mycolic acid biosynthesis - Komagataeibacter europaeus
KEGG pathway keu00074
Organism: Komagataeibacter europaeus (Prokaryotes > Bacteria > Alphaproteobacteria > Komagataeibacter)
Genes are placed on KEGG's reference pathway by orthology. The organism may not use every step.
Only part of this genome's gene assignments is listed here.
Class: Metabolism > Lipid metabolism

## Reactions
- Malonyl-CoA + Acyl-carrier protein => Malonyl-[acyl-carrier protein]. Malonyl-CoA + Acyl-carrier protein <=> CoA + Malonyl-[acyl-carrier protein] (R01626, EC 2.3.1.39). Catalysed by [acyl-carrier-protein] S-malonyltransferase: fabD (S101446_00039).
- Apo-[acyl-carrier protein] => Acyl-carrier protein. CoA + Apo-[acyl-carrier protein] <=> Adenosine 3',5'-bisphosphate + Acyl-carrier protein (R01625, EC 2.7.8.7). Catalysed by holo-[acyl-carrier protein] synthase: acpS (S101446_02906), S101446_03273.
